Pathway: Base excision repair - Enterococcus cecorum
KEGG pathway ecec03410
Organism: Enterococcus cecorum (Prokaryotes > Bacteria > Bacilli > Enterococcus)
Projected from a reference pathway through KEGG orthologs, so not all of it need apply to this organism.
Class: Genetic Information Processing > Replication and repair

Genes
- pdg (NCTC12421_01211): DNA-(apurinic or apyrimidinic site) lyase/endonuclease III [K10773; EC 3.2.2.-, 4.2.99.18]
- ung (NCTC12421_00762): Uracil-DNA glycosylase [K03648; EC 3.2.2.27]
- mutY (NCTC12421_01445): A/G-specific adenine glycosylase [K03575; EC 3.2.2.31]
- mutM (NCTC12421_01176): DNA-(apurinic or apyrimidinic site) lyase/Formamidopyrimidine-DNA glycosylase [K10563; EC 3.2.2.23, 4.2.99.18]
- tag (NCTC12421_01985): DNA-3-methyladenine glycosylase I [K01246; EC 3.2.2.20]
- exoA (NCTC12421_00771): exodeoxyribonuclease III (xth) [K01142; EC 3.1.11.2]
- nfo (NCTC12421_00886): apurinic endonuclease (APN1) [K01151; EC 3.1.21.2]
- polA (NCTC12421_01175): DNA polymerase I [K02335; EC 2.7.7.7]
- recJ (NCTC12421_01257): single-stranded-DNA-specific exonuclease RecJ [K07462; EC 3.1.-.-]
- ligA_1 (NCTC12421_01009): DNA ligase, NAD-dependent [K01972; EC 6.5.1.2]
